Organism: Oryza brachyantha
Source: MapMan bin assignment (PLAZA 5.0)

Genes assigned to this bin (1):
- LOC102723026 (phosphatidylserine decarboxylase proenzyme 1, mitochondrial)

MapMan bin: Lipid metabolism > glycerolipid biosynthesis > phosphatidylethanolamine > mitochondrial phosphatidylserine decarboxylation pathway > phosphatidylserine decarboxylase
Identifier: 5.2.4.3.3
Parent bin: Lipid metabolism > glycerolipid biosynthesis > phosphatidylethanolamine > mitochondrial phosphatidylserine decarboxylation pathway
